OBP2A: predicted functional interactions
Reactome functional interaction network. Organism: Homo sapiens.

- OBP2A has a predicted functional interaction (classifier score) with OBP2B (0.97).